Peptidoglycan biosynthesis in Paraoerskovia marina

Class: Cell wall biogenesis. Proteins placed by automatic annotation (unreviewed entries).

Member: D-alanine--D-alanine ligase (EC 6.3.2.4). Genes: ddl (SAMN04489860_1373, A0A1H1RJD3)
  2 D-alanine + ATP = D-alanyl-D-alanine + ADP + phosphate + H(+) [RHEA:11224]
Member: UDP-N-acetylmuramate dehydrogenase (EC 1.3.1.98). Genes: murB (SAMN04489860_2482, A0A1H1VEH5)
  UDP-N-acetyl-alpha-D-muramate + NADP(+) = UDP-N-acetyl-3-O-(1-carboxyvinyl)-alpha-D-glucosamine + NADPH + H(+) [RHEA:12248]
Member: glutamate racemase (EC 5.1.1.3). Genes: murI (SAMN04489860_2170, A0A1H1UER1)
  L-glutamate = D-glutamate [RHEA:12813]
Member: UDP-N-acetylmuramoyl-L-alanine--D-glutamate ligase (EC 6.3.2.9). Genes: murD (SAMN04489860_1972, A0A1H1TQM1)
  UDP-N-acetyl-alpha-D-muramoyl-L-alanine + D-glutamate + ATP = UDP-N-acetyl-alpha-D-muramoyl-L-alanyl-D-glutamate + ADP + phosphate + H(+) [RHEA:16429]
Member: UDP-N-acetylglucosamine 1-carboxyvinyltransferase (EC 2.5.1.7). Genes: murA (SAMN04489860_1368, A0A1H1RIN5)
  phosphoenolpyruvate + UDP-N-acetyl-alpha-D-glucosamine = UDP-N-acetyl-3-O-(1-carboxyvinyl)-alpha-D-glucosamine + phosphate [RHEA:18681]
Member: UDP-N-acetylmuramate--L-alanine ligase (EC 6.3.2.8). Genes: murC (SAMN04489860_1969, A0A1H1TQ74)
  UDP-N-acetyl-alpha-D-muramate + L-alanine + ATP = UDP-N-acetyl-alpha-D-muramoyl-L-alanine + ADP + phosphate + H(+) [RHEA:23372]
Member: UDP-N-acetylmuramoyl-tripeptide--D-alanyl-D-alanine ligase (EC 6.3.2.10). Genes: murF (SAMN04489860_1974, A0A1H1TR02)
  D-alanyl-D-alanine + UDP-N-acetyl-alpha-D-muramoyl-L-alanyl-gamma-D-glutamyl-meso-2,6-diaminopimelate + ATP = UDP-N-acetyl-alpha-D-muramoyl-L-alanyl-gamma-D-glutamyl-meso-2,6-diaminopimeloyl-D-alanyl-D-alanine + ADP + phosphate + H(+) [RHEA:28374]
Member: phospho-N-acetylmuramoyl-pentapeptide-transferase (EC 2.7.8.13). Genes: mraY (SAMN04489860_1973, A0A1H1TQW2)
  UDP-N-acetyl-alpha-D-muramoyl-L-alanyl-gamma-D-glutamyl-meso-2,6-diaminopimeloyl-D-alanyl-D-alanine + di-trans,octa-cis-undecaprenyl phosphate = di-trans,octa-cis-undecaprenyl diphospho-N-acetyl-alpha-D-muramoyl-L-alanyl-D-glutamyl-meso-2,6-diaminopimeloyl-D-alanyl-D-alanine + UMP [RHEA:28386]
Member: undecaprenyldiphospho-muramoylpentapeptide beta-N-acetylglucosaminyltransferase (EC 2.4.1.227). Genes: murG (SAMN04489860_1970, A0A1H1TS74)
  di-trans,octa-cis-undecaprenyl diphospho-N-acetyl-alpha-D-muramoyl-L-alanyl-D-glutamyl-meso-2,6-diaminopimeloyl-D-alanyl-D-alanine + UDP-N-acetyl-alpha-D-glucosamine = di-trans,octa-cis-undecaprenyl diphospho-[N-acetyl-alpha-D-glucosaminyl-(1->4)]-N-acetyl-alpha-D-muramoyl-L-alanyl-D-glutamyl-meso-2,6-diaminopimeloyl-D-alanyl-D-alanine + UDP + H(+) [RHEA:31227]
Other members. Genes: murE (SAMN04489860_1975, A0A1H1TRQ5), SAMN04489860_2481 (A0A1H1VFF2)
